MapMan bin: Vesicle trafficking > post-Golgi trafficking > target membrane fusion > membrane fusion complexes > Qb-type SNARE components
Species: Oropetium thomaeum
Database: MapMan bin assignment (PLAZA 5.0)
Identifier: 22.3.5.1.2
Parent bin: Vesicle trafficking > post-Golgi trafficking > target membrane fusion > membrane fusion complexes
Child terms with annotated genes: Vesicle trafficking > post-Golgi trafficking > target membrane fusion > membrane fusion complexes > Qb-type SNARE components > VTI-group component (3); Vesicle trafficking > post-Golgi trafficking > target membrane fusion > membrane fusion complexes > Qb-type SNARE components > membrin-group component (1); Vesicle trafficking > post-Golgi trafficking > target membrane fusion > membrane fusion complexes > Qb-type SNARE components > GOS-group component (3); Vesicle trafficking > post-Golgi trafficking > target membrane fusion > membrane fusion complexes > Qb-type SNARE components > NPSN-group component (5); Vesicle trafficking > post-Golgi trafficking > target membrane fusion > membrane fusion complexes > Qb-type SNARE components > Sec20-group component (2)

Vesicle trafficking > post-Golgi trafficking > target membrane fusion > membrane fusion complexes > Qb-type SNARE components > VTI-group component (3):
Ot_Chr3_g25742, Ot_Chr3_gn33694, Ot_Chr3_gn33695

Vesicle trafficking > post-Golgi trafficking > target membrane fusion > membrane fusion complexes > Qb-type SNARE components > membrin-group component (1):
Ot_Chr4_g08298

Vesicle trafficking > post-Golgi trafficking > target membrane fusion > membrane fusion complexes > Qb-type SNARE components > GOS-group component (3):
Ot_Chr1_g14235, Ot_Chr2_g06079, Ot_Chr9_gn39338

Vesicle trafficking > post-Golgi trafficking > target membrane fusion > membrane fusion complexes > Qb-type SNARE components > NPSN-group component (5):
Ot_Chr2_gn32190 Ot_Chr2_gn33228 Ot_Chr4_gn34956 Ot_Chr7_g10417 Ot_Un1_g16383

Vesicle trafficking > post-Golgi trafficking > target membrane fusion > membrane fusion complexes > Qb-type SNARE components > Sec20-group component (2):
Ot_Chr6_gn36868, Ot_Un198_gn40745
